MapMan bin: Photosynthesis > photorespiration > glycine decarboxylase complex > dihydrolipoyl dehydrogenase component L-protein
Species: Cardamine hirsuta
Database: MapMan bin assignment (PLAZA 5.0)
Identifier: 1.3.4.3
Parent bin: Photosynthesis > photorespiration > glycine decarboxylase complex

Genes assigned to this bin (2):
- CARHR037670
- CARHR092510
